# Glyoxylate and dicarboxylate metabolism - Aeromonas dhakensis
KEGG pathway adh00630
Organism: Aeromonas dhakensis (Prokaryotes > Bacteria > other Gammaproteobacteria > Aeromonas)
The steps and any description are KEGG's general ones. This genome's genes are matched to them by orthology.
Class: Metabolism > Carbohydrate metabolism

## Glyoxylate cycle (module M00012, complete in this genome)
1. Acetyl-CoA + Oxaloacetate <=> Citrate. Citrate + CoA <=> Acetyl-CoA + H2O + Oxaloacetate (R00351, EC 2.3.3.1, 2.3.3.5). Catalysed by citrate synthase: gltA (CK627_16435); 2-methylcitrate synthase: CK627_15095.
2. Citrate <=> cis-Aconitate. Citrate <=> cis-Aconitate + H2O (R01325, EC 4.2.1.3). Catalysed by aconitate hydratase 2 / 2-methylisocitrate dehydratase: acnB (CK627_01515).
3. cis-Aconitate <=> Isocitrate. Isocitrate <=> cis-Aconitate + H2O (R01900, EC 4.2.1.3). Catalysed by aconitate hydratase 2 / 2-methylisocitrate dehydratase: acnB.
4. Isocitrate => Glyoxylate. Isocitrate <=> Succinate + Glyoxylate (R00479, EC 4.1.3.1). Catalysed by isocitrate/methylisocitrate lyase: CK627_11715.
5. Acetyl-CoA + Glyoxylate <=> (S)-Malate. (S)-Malate + CoA <=> Acetyl-CoA + H2O + Glyoxylate (R00472, EC 2.3.3.9). Catalysed by malate synthase: CK627_11720.
6. (S)-Malate <=> Oxaloacetate. (S)-Malate + NAD+ <=> Oxaloacetate + NADH + H+ (R00342, EC 1.1.1.37). Catalysed by malate dehydrogenase: CK627_07105.

## Further reactions
- Acetyl-CoA => Acetoacetyl-CoA. 2 Acetyl-CoA <=> CoA + Acetoacetyl-CoA (R00238, EC 2.3.1.9). Catalysed by acetyl-CoA C-acetyltransferase: CK627_14490.
- Acetoacetyl-CoA => (R)-3-Hydroxybutanoyl-CoA. (R)-3-Hydroxybutanoyl-CoA + NADP+ <=> Acetoacetyl-CoA + NADPH + H+ (R01977, EC 1.1.1.36). Catalysed by acetoacetyl-CoA reductase: CK627_16295.
- (2S)-Ethylmalonyl-CoA <=> (2R)-Ethylmalonyl-CoA (R09979, EC 5.1.99.1). Catalysed by methylmalonyl-CoA/ethylmalonyl-CoA epimerase: CK627_03180.
- (S)-Methylmalonyl-CoA => (R)-Methylmalonyl-CoA. (R)-Methylmalonyl-CoA <=> (S)-Methylmalonyl-CoA (R02765, EC 5.1.99.1). Catalysed by methylmalonyl-CoA/ethylmalonyl-CoA epimerase: CK627_03180.
- 2-Phosphoglycolate => Glycolate. 2-Phosphoglycolate + H2O <=> Glycolate + Orthophosphate (R01334, EC 3.1.3.18). Catalysed by phosphoglycolate phosphatase: CK627_09810, CK627_14970.
- Glyoxylate + L-Glutamate => 2-Oxoglutarate + Glycine. Glycine + 2-Oxoglutarate <=> Glyoxylate + L-Glutamate (R00372, EC 2.6.1.-). Catalysed by 2-aminoadipate transaminase: CK627_08350.
- Glyoxylate => Glycine. L-Alanine + Glyoxylate <=> Pyruvate + Glycine (R00369, EC 2.6.1.-). Catalysed by 2-aminoadipate transaminase: CK627_08350.
- Glycine => L-Serine. 5,10-Methylenetetrahydrofolate + Glycine + H2O <=> Tetrahydrofolate + L-Serine (R00945, EC 2.1.2.1). Catalysed by glycine hydroxymethyltransferase: glyA (CK627_09070).
- Hydroxypyruvate => D-Glycerate. D-Glycerate + NAD+ <=> Hydroxypyruvate + NADH + H+ (R01388, EC 1.1.1.29). Catalysed by glycerate dehydrogenase: CK627_09575.
- Glycine => Ammonia. Glycine + Tetrahydrofolate + NAD+ <=> 5,10-Methylenetetrahydrofolate + Ammonia + CO2 + NADH + H+ (R01221, EC 1.4.1.27). Catalysed by glycine cleavage system P protein (glycine dehydrogenase): CK627_17400; dihydrolipoyl dehydrogenase: lpdA (CK627_01540); glycine cleavage system T protein (aminomethyltransferase): gcvT (CK627_17410); glycine cleavage system H protein: gcvH (CK627_17405).
- Formate <=> CO2. Formate + NAD+ <=> H+ + CO2 + NADH (R00519, EC 1.17.1.9). Catalysed by formate dehydrogenase major subunit: CK627_10455; formate dehydrogenase iron-sulfur subunit: CK627_10460; formate dehydrogenase subunit gamma: CK627_10465.
- Glycolate <=> Glyoxylate. Glycolate + NAD+ <=> Glyoxylate + NADH + H+ (R00717, EC 1.1.1.29). Catalysed by glycerate dehydrogenase: CK627_09575.
- L-Glutamate => L-Glutamine. ATP + L-Glutamate + Ammonia <=> ADP + Orthophosphate + L-Glutamine (R00253, EC 6.3.1.2). Catalysed by glutamine synthetase: CK627_02955, glnA (CK627_05170).
- D-Glycerate => 2-Phospho-D-glycerate. D-Glycerate + ATP <=> 2-Phospho-D-glycerate + ADP (R08572, EC 2.7.1.165). Catalysed by glycerate 2-kinase: CK627_07020.
- Acetate => Acetyl-CoA. ATP + Acetate + CoA <=> AMP + Diphosphate + Acetyl-CoA (R00235, EC 6.2.1.1). Catalysed by acetyl-CoA synthetase: acs (CK627_09000).
- 4-Hydroxy-2-oxoglutarate <=> Pyruvate + Glyoxylate (R00470, EC 4.1.3.42). Catalysed by 2-dehydro-3-deoxyphosphogluconate aldolase / (4S)-4-hydroxy-2-oxoglutarate aldolase: CK627_05235.
- N-Formylderivatives => Formate. 10-Formyltetrahydrofolate + H2O <=> Formate + Tetrahydrofolate (R00944, EC 3.5.1.10). Catalysed by formyltetrahydrofolate deformylase: purU (CK627_19600).

## Compounds on the reference map, across all species
Oxygen; CO2; Ammonia; Pyruvate; Acetyl-CoA; L-Glutamate; 2-Oxoglutarate; Hydrogen peroxide; Acetate; Oxaloacetate; Glycine; Succinate; Glyoxylate; Formate; L-Glutamine; L-Serine; Succinyl-CoA; Propanoyl-CoA; Glycerone phosphate; Butanoyl-CoA; (S)-Malate; Citrate; Glycolate; Hydroxypyruvate; 3-Phospho-D-glycerate; Oxalate; D-Glycerate; Glycolaldehyde; Isocitrate; Oxalyl-CoA; Acetoacetyl-CoA; cis-Aconitate; meso-Tartaric acid; 2-Phospho-D-glycerate; (S)-Methylmalonyl-CoA; Formyl-CoA; Crotonoyl-CoA; Pentanoyl-CoA; (R,R)-Tartaric acid; Dihydroxyfumarate; 2-Phosphoglycolate; 4-Hydroxy-2-oxoglutarate; 2-Hydroxy-3-oxopropanoate; D-Ribulose 1,5-bisphosphate; (R)-Methylmalonyl-CoA; Ethylene glycol; Mesaconate; 3-Ethylmalate; 3-Oxalomalate; 3-Propylmalate; Formyl phosphate; 2-Hydroxy-3-oxoadipate; 2-Hydroxy-3-oxosuccinate; trans-2,3-Epoxysuccinate; (R)-3-Hydroxybutanoyl-CoA; L-threo-3-Methylaspartate; L-Malyl-CoA; L-erythro-3-Methylmalyl-CoA; 2-Methylfumaryl-CoA; N-Formylderivatives; (2S)-Ethylmalonyl-CoA; (2S)-Methylsuccinyl-CoA; (2R)-Ethylmalonyl-CoA; D-Ribulose 1-phosphate

## Modules complete in this genome
- Glyoxylate cycle (M00012)
- Glycine cleavage system (M00621)

## Related pathways
- Glycolysis / Gluconeogenesis; Citrate cycle (TCA cycle); Pentose phosphate pathway; Ascorbate and aldarate metabolism; Fatty acid degradation; Purine metabolism; Alanine, aspartate and glutamate metabolism; Glycine, serine and threonine metabolism; Pyruvate metabolism; Carbon fixation by Calvin cycle; Vitamin B6 metabolism; Nitrogen metabolism
